Pathway: Propanoate metabolism - Dyella terrae
KEGG pathway dta00640
Organism: Dyella terrae (Prokaryotes > Bacteria > other Gammaproteobacteria > Dyella)
Derived from the reference map by orthology, which does not show that the pathway is active here.
Class: Metabolism > Carbohydrate metabolism

Methylcitrate cycle (module M00982, complete in this genome):
(1) Oxaloacetate + Propanoyl-CoA <=> 2-Methylcitrate. 2-Methylcitrate + CoA <=> Propanoyl-CoA + Oxaloacetate + H2O (R00931, EC 2.3.3.5). Catalysed by 2-methylcitrate synthase: DYST_01334.
(2) 2-Methylcitrate => 2-Methyl-trans-aconitate. 2-Methylcitrate <=> 2-Methyl-trans-aconitate + H2O (R11263, EC 4.2.1.117). Catalysed by 2-methylcitrate dehydratase (2-methyl-trans-aconitate forming): DYST_01325.
(3) 2-Methyl-trans-aconitate <=> (Z)-But-2-ene-1,2,3-tricarboxylate (R11264, EC 5.3.3.-). Catalysed by 2-methylaconitate isomerase: DYST_01326.
* Alternative to steps 2-3: 2-Methylcitrate => (Z)-But-2-ene-1,2,3-tricarboxylate. 2-Methylcitrate <=> (Z)-But-2-ene-1,2,3-tricarboxylate + H2O (R04424, EC 4.2.1.79). Catalysed by 2-methylcitrate dehydratase: DYST_01324.
(4) (Z)-But-2-ene-1,2,3-tricarboxylate <=> (2S,3R)-3-Hydroxybutane-1,2,3-tricarboxylate. (2S,3R)-3-Hydroxybutane-1,2,3-tricarboxylate <=> (Z)-But-2-ene-1,2,3-tricarboxylate + H2O (R04425, EC 4.2.1.99). Catalysed by aconitate hydratase 2 / 2-methylisocitrate dehydratase: DYST_00264.
(5) (2S,3R)-3-Hydroxybutane-1,2,3-tricarboxylate <=> Succinate. (2S,3R)-3-Hydroxybutane-1,2,3-tricarboxylate <=> Pyruvate + Succinate (R00409, EC 4.1.3.30). Catalysed by methylisocitrate lyase: DYST_01335.
(6) Succinate => Fumarate. Quinone + Succinate <=> Hydroquinone + Fumarate (R02164, EC 1.3.5.1). Catalysed by succinate dehydrogenase flavoprotein subunit: DYST_04861; succinate dehydrogenase iron-sulfur subunit: DYST_04862; succinate dehydrogenase cytochrome b subunit: DYST_04859; succinate dehydrogenase membrane anchor subunit: DYST_04860.
(7) Fumarate => (S)-Malate. (S)-Malate <=> Fumarate + H2O (R01082, EC 4.2.1.2). Catalysed by fumarate hydratase, class I: DYST_04091; fumarate hydratase, class II: DYST_00039.
(8) (S)-Malate => Oxaloacetate. (S)-Malate + NAD+ <=> Oxaloacetate + NADH + H+ (R00342, EC 1.1.1.37). Catalysed by malate dehydrogenase: DYST_01340.

Further reactions:
* Propenoyl-CoA <=> 3-Hydroxypropionyl-CoA. 3-Hydroxypropionyl-CoA <=> Propenoyl-CoA + H2O (R03045, EC 4.2.1.17). Catalysed by 3-hydroxyacyl-CoA dehydrogenase / enoyl-CoA hydratase / 3-hydroxybutyryl-CoA epimerase: DYST_00877.
* Propanoyl-CoA <=> Propionyladenylate. Propionyladenylate + CoA <=> AMP + Propanoyl-CoA (R00926, EC 6.2.1.1, 6.2.1.17). Catalysed by acetyl-CoA synthetase: DYST_03077; propionyl-CoA synthetase: DYST_01337.
* Propionyladenylate <=> Propanoate. ATP + Propanoate <=> Diphosphate + Propionyladenylate (R01354, EC 6.2.1.1, 6.2.1.17). Catalysed by acetyl-CoA synthetase: DYST_03077; propionyl-CoA synthetase: DYST_01337.
* Thiamin diphosphate + 2-Oxobutanoate => 2-(alpha-Hydroxypropyl)thiamine diphosphate. 2-Oxobutanoate + Thiamin diphosphate <=> 2-(alpha-Hydroxypropyl)thiamine diphosphate + CO2 (R10996, EC 1.2.4.4). Catalysed by 2-oxoisovalerate dehydrogenase E1 component subunit alpha: DYST_02175; 2-oxoisovalerate dehydrogenase E1 component subunit beta: DYST_02176; 2-oxoisovalerate dehydrogenase E1 component: DYST_01449.
* 2-(alpha-Hydroxypropyl)thiamine diphosphate + Enzyme N6-(lipoyl)lysine <=> Enzyme N6-(S-propyldihydrolipoyl)lysine + Thiamin diphosphate (R10997, EC 1.2.4.4). Catalysed by 2-oxoisovalerate dehydrogenase E1 component subunit alpha: DYST_02175; 2-oxoisovalerate dehydrogenase E1 component subunit beta: DYST_02176; 2-oxoisovalerate dehydrogenase E1 component: DYST_01449.
* Enzyme N6-(S-propyldihydrolipoyl)lysine => Enzyme N6-(dihydrolipoyl)lysine + Propanoyl-CoA. Propanoyl-CoA + Enzyme N6-(dihydrolipoyl)lysine <=> CoA + Enzyme N6-(S-propyldihydrolipoyl)lysine (R10998, EC 2.3.1.168). Catalysed by 2-oxoisovalerate dehydrogenase E2 component (dihydrolipoyl transacylase): DYST_02177.
* Enzyme N6-(dihydrolipoyl)lysine => Enzyme N6-(lipoyl)lysine. Enzyme N6-(dihydrolipoyl)lysine + NAD+ <=> Enzyme N6-(lipoyl)lysine + NADH + H+ (R07618, EC 1.8.1.4). Catalysed by dihydrolipoyl dehydrogenase: DYST_03635, DYST_00022.
* Propenoyl-CoA => Propanoyl-CoA. Propanoyl-CoA + NADP+ <=> Propenoyl-CoA + NADPH + H+ (R00919, EC 1.3.1.-). Catalysed by acrylyl-CoA reductase (NADPH): DYST_00020.
* beta-Alanine <=> 3-Oxopropanoate. beta-Alanine + 2-Oxoglutarate <=> 3-Oxopropanoate + L-Glutamate (R00908, EC 2.6.1.19). Catalysed by 4-aminobutyrate aminotransferase / (S)-3-amino-2-methylpropionate transaminase / 5-aminovalerate transaminase: DYST_01819.
* Acetyl-CoA => Malonyl-CoA. ATP + Acetyl-CoA + HCO3- <=> ADP + Orthophosphate + Malonyl-CoA (R00742, EC 6.4.1.2). Catalysed by acetyl-CoA carboxylase, biotin carboxylase subunit: DYST_02477; acetyl-CoA carboxylase carboxyl transferase subunit alpha: DYST_04471; acetyl-CoA carboxylase carboxyl transferase subunit beta: DYST_01204; acetyl-CoA carboxylase biotin carboxyl carrier protein: DYST_02476.
* Succinate <=> Succinyl-CoA. ATP + Succinate + CoA <=> ADP + Orthophosphate + Succinyl-CoA (R00405, EC 6.2.1.5). Catalysed by succinyl-CoA synthetase alpha subunit: DYST_03987; succinyl-CoA synthetase beta subunit: DYST_03986.

Compounds on the reference map, across all species:
Acetyl-CoA; Succinate; Thiamin diphosphate; Malonyl-CoA; Succinyl-CoA; beta-Alanine; Propanoyl-CoA; 2-Oxobutanoate; Glycerone phosphate; Propanoate; (S)-Lactate; 3-Oxopropanoate; (S)-Lactaldehyde; Propanal; Acrylic acid; Methylglyoxal; Propane-1,2-diol; (S)-Methylmalonyl-CoA; Propynoate; Lactoyl-CoA; Propenoyl-CoA; 3-Hydroxypropanoate; (R)-Methylmalonyl-CoA; Methylmalonate; 2-Methylcitrate; beta-Alanyl-CoA; Propanoyl phosphate; (Z)-But-2-ene-1,2,3-tricarboxylate; (2S,3R)-3-Hydroxybutane-1,2,3-tricarboxylate; Hydroxyacetone; 3-Hydroxypropionyl-CoA; Propane-1-ol; Propionyladenylate; 2-Hydroxybutanoic acid; 3-Oxopropionyl-CoA; (S)-Methylmalonate semialdehyde; Enzyme N6-(lipoyl)lysine; Enzyme N6-(dihydrolipoyl)lysine; 2-(alpha-Hydroxypropyl)thiamine diphosphate; Enzyme N6-(S-propyldihydrolipoyl)lysine; 2-Methyl-trans-aconitate

Modules complete in this genome:
* Methylcitrate cycle (M00982)

Related pathways:
* Glycolysis / Gluconeogenesis; Citrate cycle (TCA cycle); Glycine, serine and threonine metabolism; Cysteine and methionine metabolism; Valine, leucine and isoleucine degradation; beta-Alanine metabolism; Pyruvate metabolism; C5-Branched dibasic acid metabolism; Pantothenate and CoA biosynthesis
